Isopentenyl diphosphate biosynthesis via mevalonate pathway in Phaetusa simplex

Class: Isoprenoid biosynthesis. Proteins placed by automatic annotation (unreviewed entries).

Sub-pathway: isopentenyl diphosphate from (R)-mevalonate
Step 1 of 3: mevalonate kinase (EC 2.7.1.36). Genes: Mvk (PHASIM_R02910, A0A7L4AWL2)
  (R)-mevalonate + ATP = (R)-5-phosphomevalonate + ADP + H(+) [RHEA:17065]
